RNA degradation - Methanohalophilus halophilus
KEGG pathway mhaz03018
Organism: Methanohalophilus halophilus (Prokaryotes > Archaea > Methanobacteriota > Methanohalophilus)
Projected from a reference pathway through KEGG orthologs, so not all of it need apply to this organism.
Class: Genetic Information Processing > Folding, sorting and degradation

[Genes]
  BHR79_04985: RNA-binding protein [K07573]
  BHR79_09565: RNA-binding protein [K03679]
  BHR79_09555: RNA-binding protein [K12589]
  BHR79_09560: exosome complex exonuclease Rrp41 [K11600]
  BHR79_03685: phosphopyruvate hydratase [K01689; EC 4.2.1.11]
  BHR79_08005: ATP-dependent RNA helicase [K05592; EC 5.6.2.7]
  BHR79_07425: ATP-dependent DNA helicase RecQ [K03654; EC 5.6.2.4]
  BHR79_05965: ribonuclease J [K12574; EC 3.1.-.-]
  BHR79_05645: molecular chaperone DnaK [K04043]
  BHR79_01530: chaperonin GroL [K04077; EC 5.6.1.7]
  BHR79_09880: polyphosphate kinase 1 [K00937; EC 2.7.4.1]
